Organism: Rhodococcus xishaensis. Proteins placed by automatic annotation (unreviewed entries).

Member: cytochrome-c oxidase (EC 7.1.1.9). Genes: ctaD (EGT50_01780, A0A3S3B860), ctaD (EGT50_13600, A0A3S3ZI15), ctaD (EGT50_16360, A0A438AN80)
  4 Fe(II)-[cytochrome c] + O2 + 8 H(+)(in) = 4 Fe(III)-[cytochrome c] + 2 H2O + 4 H(+)(out) [RHEA:11436]

Pathway: oxidative phosphorylation (energy metabolism) in Rhodococcus xishaensis.
